EMBL GEMs Nonomuraea pusilla DSM 43357: Folate biosynthesis
Organism: Nonomuraea pusilla DSM 43357
3 reactions and 2 genes.
The model file names no subsystems; reactions are grouped by the subsystem or pathway that their identifiers have in BiGG, VMH, KEGG or MetaCyc, so a group may be only a fragment of its pathway.

reaction | equation | compartment | EC | gene rule | PMID
Dihydroneopterin aldolase | Dihydroneopterin -> Glycolaldehyde + 2 Amino 4 hydroxy 6 hydroxymethyl 7 8 dihydropteridine | cytosol | - | - | -
Dihydropteroate synthase | 4-Aminobenzoate + 2 Amino 4 hydroxy 6 hydroxymethyl 7 8 dihydropteridine -> Dihydropteroate + H2O | cytosol | - | WP_091104378.1 | -
PABB | Chorismate + Ammonium -> 4-amino-4-deoxychorismate + H2O | cytosol | 2.6.1.85 | WP_091098929.1 | -